Peroxisomal fatty acid beta-oxidation in Salinomyces thailandicus

Class: Lipid metabolism. Proteins placed by automatic annotation (unreviewed entries).

Member: acyl-CoA oxidase (EC 1.3.3.6). Genes: B0A50_08730 (A0A4U0TJ53), B0A50_01526 (A0A4U0UAK2)
  a 2,3-saturated acyl-CoA + O2 = a (2E)-enoyl-CoA + H2O2 [RHEA:38959]
